Glycosphingolipid biosynthesis - ganglio series in Mycosphaerella graminicola (strain CBS 115943 / IPO323)
Subsystem of Path2Models BMID000000142190, a genome-scale metabolic model of Mycosphaerella graminicola (strain CBS 115943 / IPO323). It holds 2 reactions and 1 gene.
The model assigns no subsystems; reactions are grouped by the KEGG pathway of their KEGG reaction, so a group may be only a fragment of its pathway. Arrows are two-way because the pipeline did not curate directions.

1. (N-Acetylneuraminyl)-galactosylglucosylceramide N-acetylgalactosaminyltransferase, EC 2.4.1.165, 2.4.1.92
   H(+) + UDP + beta-D-GalNAc-(1->4)-[alpha-Neu5Ac-(2->3)]-beta-D-Gal-(1->4)-beta-D-Glc-(1<->1')-Cer ⇌ UDP-N-acetyl-alpha-D-galactosamine + alpha-N-acetylneuraminyl-(2->3)-alpha-D-galactosyl-(1->4)-beta-D-glucosyl-(1<->1)-ceramide  (intracellular)
   Genes: NAG1
   KEGG R04584, R04615

2. N-Acetyl-D-galactosaminyl-(N-acetylneuraminyl)-D-galactosyl-D- glucosylceramide N-acetylhexosaminohydrolase, EC 3.2.1.52
   H2O + beta-D-GalNAc-(1->4)-[alpha-Neu5Ac-(2->3)]-beta-D-Gal-(1->4)-beta-D-Glc-(1<->1')-Cer ⇌ N-acetyl-D-galactosamine + alpha-N-acetylneuraminyl-(2->3)-alpha-D-galactosyl-(1->4)-beta-D-glucosyl-(1<->1)-ceramide  (intracellular)
   Genes: NAG1
   KEGG R04586, R06004